UDP-N-acetyl-alpha-D-glucosamine biosynthesis in Gluconobacter wancherniae NBRC 103581

Class: Nucleotide-sugar biosynthesis. Proteins placed by automatic annotation (unreviewed entries).

Sub-pathway: UDP-N-acetyl-alpha-D-glucosamine from N-acetyl-alpha-D-glucosamine 1-phosphate
Step 1 of 1: UDP-N-acetylglucosamine diphosphorylase (EC 2.7.7.23); glucosamine-1-phosphate N-acetyltransferase (EC 2.3.1.157). Genes: glmU (GWA01_11710, A0A511B1P1)
  N-acetyl-alpha-D-glucosamine 1-phosphate + UTP + H(+) = UDP-N-acetyl-alpha-D-glucosamine + diphosphate [RHEA:13509]
  alpha-D-glucosamine 1-phosphate + acetyl-CoA = N-acetyl-alpha-D-glucosamine 1-phosphate + CoA + H(+) [RHEA:13725]
